Organism: Brassica oleracea
Source: MapMan bin assignment (PLAZA 5.0)

Genes assigned to this bin (3):
- BolC1t04826H
- BolC5t33823H
- BolC8t50763H

MapMan bin: Lipid metabolism > fatty acid biosynthesis > acetyl-CoA carboxylation > polymeric acetyl-CoA carboxylase complex > BC-BCCP-BADC subcomplex > regulatory subunit (BADC)
Identifier: 5.1.3.2.3.3
Parent bin: Lipid metabolism > fatty acid biosynthesis > acetyl-CoA carboxylation > polymeric acetyl-CoA carboxylase complex > BC-BCCP-BADC subcomplex
